KBase model GCF_000025685.1: beta-Alanine metabolism
Organism: Haloferax volcanii DS2
5 reactions and 9 genes.
The model file names no subsystems; reactions are grouped by the subsystem or pathway that their identifiers have in BiGG, VMH, KEGG or MetaCyc, so a group may be only a fragment of its pathway.

1. 3-Oxopropanoate:NAD+ oxidoreductase (decarboxylating, CoA-acetylating) (rxn00501_c0), EC 1.2.1.18, 1.2.1.27
   NAD + CoA + 3-Oxopropanoate <-> NADH + CO2 + Acetyl-CoA  (cytosol)
   Genes: HVO_RS03220
   KEGG R00705

2. 3-Hydroxypropionyl-CoA hydro-lyase (rxn02181_c0), EC 4.2.1.116, 4.2.1.17
   3-Hydroxypropanoyl-CoA <-> H2O + Acrylyl-CoA  (cytosol)
   Genes: HVO_RS11385 and HVO_RS04190 and HVO_RS11745 and HVO_RS13720 and HVO_RS04095
   KEGG R03045

3. L-Alanine:3-oxopropanoate aminotransferase (rxn00656_c0), EC 2.6.1.18
   L-Alanine + 3-Oxopropanoate -> Pyruvate + beta-Alanine  (cytosol)
   KEGG R00907

4. 3-aminopropanal:NAD+ oxidoreductase (rxn00653_c0), EC 1.2.1.-, 1.2.1.19, 1.2.1.3
   NADH + 2 H+ + beta-Alanine <-> H2O + NAD + 3-Aminopropanal  (cytosol)
   Genes: xacF [HVO_RS00485] and xacF [HVO_RS00185] and HVO_RS01795 and HVO_RS04125
   KEGG R00904

5. (R)-Pantoate:beta-alanine ligase (AMP-forming) (rxn01791_c0), EC 6.3.2.1
   ATP + beta-Alanine + Pantoate -> PPi + AMP + 2 H+ + PAN  (cytosol)
   KEGG R02473